Organism: Streptococcus penaeicida. Proteins placed by automatic annotation (unreviewed entries).

Sub-pathway: protein N(6)-(lipoyl)lysine from lipoate
Step 1 of 2: lipoate--protein ligase (EC 6.3.1.20). Genes: AT575_04440 (A0A2N8LCA8)
  L-lysyl-[lipoyl-carrier protein] + (R)-lipoate + ATP = N(6)-[(R)-lipoyl]-L-lysyl-[lipoyl-carrier protein] + AMP + diphosphate + H(+) [RHEA:49288]

Pathway: protein lipoylation via exogenous pathway (protein modification) in Streptococcus penaeicida.
